4-hydroxyphenylacetate degradation in Xenorhabdus stockiae

Class: Aromatic compound metabolism. Proteins placed by automatic annotation (unreviewed entries).

Sub-pathway: pyruvate and succinate semialdehyde from 4-hydroxyphenylacetate
Step 1 of 7: flavin reductase (NADH) (EC 1.5.1.36). Genes: Xsto_02525 (A0A2D0KND2)
  a reduced flavin + NAD(+) = an oxidized flavin + NADH + 2 H(+) [RHEA:31303]
